Organism: Weissella ceti. Proteins placed by automatic annotation (unreviewed entries).

Sub-pathway: S-adenosyl-L-methionine from L-methionine
Step 1 of 1: methionine adenosyltransferase (EC 2.5.1.6). Genes: metK (WS74_0026, A0A075TXF7)
  L-methionine + ATP + H2O = S-adenosyl-L-methionine + phosphate + diphosphate [RHEA:21080]

Pathway: S-adenosyl-L-methionine biosynthesis (amino-acid biosynthesis) in Weissella ceti.
